Pathway: D-Amino acid metabolism - Octopus bimaculoides (California two-spot octopus)
KEGG pathway obi00470
Organism: Octopus bimaculoides (California two-spot octopus) (Eukaryotes > Animals > other Protostomes > Mollusks)
Projected from a reference pathway through KEGG orthologs, so not all of it need apply to this organism.
Class: Metabolism > Metabolism of other amino acids

[Reactions]
cis-4-Hydroxy-D-proline => 1-Pyrroline-4-hydroxy-2-carboxylate. cis-4-Hydroxy-D-proline + Oxygen <=> 1-Pyrroline-4-hydroxy-2-carboxylate + Hydrogen peroxide (R04221, EC 1.4.3.3). Catalysed by D-amino-acid oxidase: 106873074.
D-Ornithine => 5-Amino-2-oxopentanoic acid. D-Ornithine + H2O + Oxygen <=> 5-Amino-2-oxopentanoic acid + Ammonia + Hydrogen peroxide (R02457, EC 1.4.3.3). Catalysed by D-amino-acid oxidase: 106873074.
D-Arginine => 5-Guanidino-2-oxopentanoate. D-Arginine + H2O + Oxygen <=> 5-Guanidino-2-oxopentanoate + Ammonia + Hydrogen peroxide (R02923, EC 1.4.3.3). Catalysed by D-amino-acid oxidase: 106873074.
D-Aspartate => Oxaloacetate. D-Aspartate + H2O + Oxygen <=> Oxaloacetate + Ammonia + Hydrogen peroxide (R00359, EC 1.4.3.1). Catalysed by D-aspartate oxidase: 106875553.
L-Serine <=> D-Serine (R00589, EC 5.1.1.18). Catalysed by serine racemase: 106876719.
D-Proline => 1-Pyrroline-2-carboxylate. D-Proline + Oxygen <=> 1-Pyrroline-2-carboxylate + Hydrogen peroxide (R02894, EC 1.4.3.3). Catalysed by D-amino-acid oxidase: 106873074.

[Compounds on the reference map, across all species]
Pyruvate; L-Glutamate; 2-Oxoglutarate; Oxaloacetate; Glycine; L-Alanine; L-Lysine; L-Aspartate; L-Arginine; L-Glutamine; L-Serine; L-Methionine; L-Ornithine; L-Phenylalanine; Acetaldehyde; L-Cysteine; D-Alanine; Putrescine; L-Histidine; L-Proline; Phenylpyruvate; L-Threonine; D-Glutamate; D-Aspartate; 5-Aminopentanoate; 2,5-Dioxopentanoate; D-Ornithine; N-Acetyl-L-glutamate; LL-2,6-Diaminoheptanedioate; meso-2,6-Diaminoheptanedioate; UDP-N-acetylmuramoyl-L-alanyl-D-glutamate; D-Lysine; D-Serine; D-Proline; D-Arginine; D-Cysteine; D-Glutamine; D-Threonine; D-Methionine; D-Alanyl-D-alanine; 5-Amino-2-oxopentanoic acid; Hydroxyproline; 4-Methylthio-2-oxobutanoic acid; Bacitracin; Cadaverine; D-Lombricine; 5-Oxo-D-proline; D-Phenylalanine; N-Phospho-D-lombricine; 6-Amino-2-oxohexanoate; 2-Amino-4-oxopentanoic acid; cis-4-Hydroxy-D-proline; 1-Pyrroline-2-carboxylate; 5-Guanidino-2-oxopentanoate; 5-D-Glutamyl-D-glutamyl-peptide; (2R,4S)-2,4-Diaminopentanoate; O-D-Alanyl-poly(ribitol phosphate); 1-Pyrroline-4-hydroxy-2-carboxylate; D-Alanyl-alanyl-poly(glycerolphosphate); (2R,5S)-2,5-Diaminohexanoate; N-Acetyl-D-phenylalanine; 2-Amino-5-oxohexanoate; Linatine; 2-Oxo-4-hydroxy-5-aminovalerate; Pyrrole-2-carboxylate; D-Histidine; Staphylopine; (2S)-2-Amino-4-{[(1R)-1-carboxy-2-(1H-imidazol-4-yl)ethyl]amino}butanoate; N-Acetyl-D-glutamate

[Related pathways]
Glycolysis / Gluconeogenesis; Citrate cycle (TCA cycle); Alanine, aspartate and glutamate metabolism; Glycine, serine and threonine metabolism; Cysteine and methionine metabolism; Lysine degradation; Arginine and proline metabolism; Histidine metabolism; Phenylalanine metabolism; Pyruvate metabolism
